CDP-diacylglycerol biosynthesis in Monochamus alternatus

Class: Phospholipid metabolism. Proteins placed by automatic annotation (unreviewed entries).

Sub-pathway: CDP-diacylglycerol from sn-glycerol 3-phosphate
Step 3 of 3: phosphatidate cytidylyltransferase (EC 2.7.7.41). Genes: gr1 (A0A139Z6S3)
  a 1,2-diacyl-sn-glycero-3-phosphate + CTP + H(+) = a CDP-1,2-diacyl-sn-glycerol + diphosphate [RHEA:16229]
